MapMan bin: Secondary metabolism > phenolics > flavonoid biosynthesis > polyketide/acetate pathway > hydroxyacyl-CoA dehydrogenase (HCD)
Species: Oropetium thomaeum
Database: MapMan bin assignment (PLAZA 5.0)
Identifier: 9.2.2.1.2
Parent bin: Secondary metabolism > phenolics > flavonoid biosynthesis > polyketide/acetate pathway

Genes assigned to this bin (1):
- Ot_Chr3_g13046
